# Pantothenate and CoA biosynthesis - Terriglobus albidus
KEGG pathway talb00770
Organism: Terriglobus albidus (Prokaryotes > Bacteria > Acidobacteriota > Terriglobus)
Projected from a reference pathway through KEGG orthologs, so not all of it need apply to this organism.
Class: Metabolism > Metabolism of cofactors and vitamins

Coenzyme A biosynthesis, pantothenate => CoA (module M00120, complete in this genome)
(1) Pantothenate => D-4'-Phosphopantothenate. ATP + Pantothenate <=> ADP + D-4'-Phosphopantothenate (R03018, EC 2.7.1.33). Catalysed by type III pantothenate kinase: FTW19_25115.
(2) D-4'-Phosphopantothenate => (R)-4'-Phosphopantothenoyl-L-cysteine. CTP + D-4'-Phosphopantothenate + L-Cysteine <=> CMP + Diphosphate + (R)-4'-Phosphopantothenoyl-L-cysteine (R04231, EC 6.3.2.5). Catalysed by phosphopantothenoylcysteine decarboxylase / phosphopantothenate---cysteine ligase: coaBC (FTW19_05905).
(3) (R)-4'-Phosphopantothenoyl-L-cysteine => Pantetheine 4'-phosphate. (R)-4'-Phosphopantothenoyl-L-cysteine <=> Pantetheine 4'-phosphate + CO2 (R03269, EC 4.1.1.36). Catalysed by phosphopantothenoylcysteine decarboxylase / phosphopantothenate---cysteine ligase: coaBC.
(4) Pantetheine 4'-phosphate <=> Dephospho-CoA. ATP + Pantetheine 4'-phosphate <=> Diphosphate + Dephospho-CoA (R03035, EC 2.7.7.3). Catalysed by pantetheine-phosphate adenylyltransferase: coaD (FTW19_19040).
(5) Dephospho-CoA => CoA. ATP + Dephospho-CoA <=> ADP + CoA (R00130, EC 2.7.1.24). Catalysed by dephospho-CoA kinase: FTW19_04985.

Pyrimidine degradation, uracil => beta-alanine, thymine => 3-aminoisobutanoate (module M00046, complete in this genome)
(1) Uracil <=> 5,6-Dihydrouracil. 5,6-Dihydrouracil + NAD+ <=> Uracil + NADH + H+ (R00977, EC 1.3.1.1). Catalysed by dihydropyrimidine dehydrogenase (NAD+) subunit PreT: FTW19_18230; dihydropyrimidine dehydrogenase (NAD+) subunit PreA: preA (FTW19_18225).
(2) 5,6-Dihydrouracil => 3-Ureidopropionate. 5,6-Dihydrouracil + H2O <=> 3-Ureidopropionate (R02269, EC 3.5.2.2). Catalysed by dihydropyrimidinase: hydA (FTW19_12640).
(3) 3-Ureidopropionate => beta-Alanine. 3-Ureidopropionate + H2O <=> beta-Alanine + CO2 + Ammonia (R00905, EC 3.5.1.6). Catalysed by beta-ureidopropionase / N-carbamoyl-L-amino-acid hydrolase: FTW19_12645.
(4) New starting compound: Thymine => (R)-5,6-Dihydrothymine. (R)-5,6-Dihydrothymine + NAD+ <=> Thymine + NADH + H+ (R11026, EC 1.3.1.1). Catalysed by dihydropyrimidine dehydrogenase (NAD+) subunit PreT: FTW19_18230; dihydropyrimidine dehydrogenase (NAD+) subunit PreA: preA.
(5) (R)-5,6-Dihydrothymine => (R)-3-Ureidoisobutyrate. (R)-5,6-Dihydrothymine + H2O <=> (R)-3-Ureidoisobutyrate (R03055, EC 3.5.2.2). Catalysed by dihydropyrimidinase: hydA.
(6) (R)-3-Ureidoisobutyrate => (R)-3-Amino-2-methylpropanoate. (R)-3-Ureidoisobutyrate + H2O <=> (R)-3-Amino-2-methylpropanoate + CO2 + Ammonia (R04666, EC 3.5.1.6). Catalysed by beta-ureidopropionase / N-carbamoyl-L-amino-acid hydrolase: FTW19_12645.

Pantothenate biosynthesis, valine/L-aspartate => pantothenate (module M00119, partly present)
(1) L-Valine <=> 3-Methyl-2-oxobutanoic acid. L-Valine + 2-Oxoglutarate <=> 3-Methyl-2-oxobutanoic acid + L-Glutamate (R01214, EC 2.6.1.42). Catalysed by branched-chain amino acid aminotransferase: FTW19_24190.
(2) 3-Methyl-2-oxobutanoic acid => 2-Dehydropantoate. 5,10-Methylenetetrahydrofolate + 3-Methyl-2-oxobutanoic acid + H2O <=> Tetrahydrofolate + 2-Dehydropantoate (R01226, EC 2.1.2.11). Catalysed by 3-methyl-2-oxobutanoate hydroxymethyltransferase: panB (FTW19_05915).
(3) 2-Dehydropantoate <=> (R)-Pantoate. Reaction R02472. No gene is listed for this step.
(4) New starting compound: L-Aspartate => beta-Alanine. Reaction R00489. No gene is listed for this step.
(5) (R)-Pantoate + beta-Alanine => Pantothenate. ATP + (R)-Pantoate + beta-Alanine <=> AMP + Diphosphate + Pantothenate (R02473, EC 6.3.2.1). Catalysed by pantoate--beta-alanine ligase: FTW19_05910.

Further reactions
Pantetheine 4'-phosphate <=> Dephospho-CoA. Dephospho-CoA + H2O <=> Pantetheine 4'-phosphate + AMP (R03036, EC 3.6.1.9). Catalysed by nucleoside triphosphate diphosphatase: mazG (FTW19_18485).
CoA + Apo-[acyl-carrier protein] => Acyl-carrier protein + Adenosine 3',5'-bisphosphate. CoA + Apo-[acyl-carrier protein] <=> Adenosine 3',5'-bisphosphate + Acyl-carrier protein (R01625, EC 2.7.8.7). Catalysed by holo-[acyl-carrier protein] synthase: acpS (FTW19_24105).
Pyruvate => (S)-2-Acetolactate. (S)-2-Acetolactate + CO2 <=> 2 Pyruvate (R00226, EC 2.2.1.6). Catalysed by acetolactate synthase I/II/III large subunit: FTW19_08095, ilvB (FTW19_08450), alsS (FTW19_13435); acetolactate synthase I/III small subunit: ilvN (FTW19_08440).
(S)-2-Acetolactate => (R)-2,3-Dihydroxy-3-methylbutanoate. (R)-2,3-Dihydroxy-3-methylbutanoate + NADP+ <=> (S)-2-Acetolactate + NADPH + H+ (R04439, EC 1.1.1.86). Catalysed by ketol-acid reductoisomerase: ilvC (FTW19_08435).
(R)-2,3-Dihydroxy-3-methylbutanoate => 3-Methyl-2-oxobutanoic acid. (R)-2,3-Dihydroxy-3-methylbutanoate <=> 3-Methyl-2-oxobutanoic acid + H2O (R04441, EC 4.2.1.9). Catalysed by dihydroxy-acid dehydratase: ilvD (FTW19_08455).
Pantetheine => Pantetheine 4'-phosphate. ATP + Pantetheine <=> ADP + Pantetheine 4'-phosphate (R02971, EC 2.7.1.33). Catalysed by type III pantothenate kinase: FTW19_25115.
N-((R)-Pantothenoyl)-L-cysteine => (R)-4'-Phosphopantothenoyl-L-cysteine. ATP + N-((R)-Pantothenoyl)-L-cysteine <=> ADP + (R)-4'-Phosphopantothenoyl-L-cysteine (R04391, EC 2.7.1.33). Catalysed by type III pantothenate kinase: FTW19_25115.

Modules complete in this genome
Valine/isoleucine biosynthesis, pyruvate => valine / 2-oxobutanoate => isoleucine (M00019)
Pyrimidine degradation, uracil => beta-alanine, thymine => 3-aminoisobutanoate (M00046)
Coenzyme A biosynthesis, pantothenate => CoA (M00120)
